A KEGG organism pathway
Organism: Musca domestica (house fly) (Eukaryotes > Animals > Insects > Diptera)
Genes are placed on KEGG's reference pathway by orthology. The organism may not use every step.

[Genes]
  Iswi (101892396): chromatin-remodeling complex ATPase chain Iswi [K11654; EC 5.6.2.-]
  101893027: chromatin-remodeling complex ATPase chain Iswi [K11654; EC 5.6.2.-]
  Acf (101900830): bromodomain adjacent to zinc finger domain protein 1A [K11655]
  tou (101892503): uncharacterized protein LOC101892503 isoform X1 [K26167]
  Chrac-16 (101896876): chromatin accessibility complex 16kD protein [K11656]
  Chrac-14 (101888159): DNA polymerase epsilon subunit 3 [K02326; EC 2.7.7.7]
  101900286: kinesin-related protein 4 [K11657]
  E(bx) (101894934): nucleosome-remodeling factor subunit NURF301 isoform X1 [K11728]
  Caf1-55 (101890363): chromatin assembly factor 1 p55 subunit isoform X2 [K10752]
  101896066: basic-leucine zipper transcription factor A isoform X1 [K23406]
  131800729: putative uncharacterized protein DDB_G0271606 isoform X1 [K23406]
  Nurf-38 (101893126): inorganic pyrophosphatase [K11726; EC 3.6.1.1]
  Mi-2 (101901187): chromodomain-helicase-DNA-binding protein Mi-2 homolog isoform X1 [K11643; EC 5.6.2.-]
  HDAC1 (101901606): histone deacetylase HDAC1 [K06067; EC 3.5.1.98]
  101887555: methyl-CpG-binding domain protein 2 isoform X2 [K11590]
  MTA1-like (101893265): metastasis-associated protein MTA3 isoform X1 [K11660]
  simj (101890266): AF4/FMR2 family member lilli isoform X1 [K23194]
  CDK2AP1 (101893620): putative uncharacterized protein DDB_G0271606 [K26454]
  brm (101888641): ATP-dependent helicase brm [K11647; EC 5.6.2.-]
  101897393: SWI/SNF-related matrix-associated actin-dependent regulator of chromatin subfamily B member 1 [K11648]
  131805437: SWI/SNF-related matrix-associated actin-dependent regulator of chromatin subfamily B member 1-like [K11648]
  mor (101893439): SWI/SNF complex subunit SMARCC2 isoform X1 [K11649]
  Bap60 (101887507): brahma-associated protein of 60 kDa [K11650]
  Bap111 (101889807): uncharacterized protein LOC101889807 [K11651]
  101887443: actin-87E [K05692]
  101888968: actin-5C [K05692]
  101890414: actin-57B [K05692]
  Act88F (101895248): actin, indirect flight muscle [K05692]
  101901018: actin-5, muscle-specific [K05692]
  101901362: actin-like protein 6B [K11652]
  131801664: actin-like protein 6B [K11652]
  BCL7-like (101891278): B-cell CLL/lymphoma 7 protein family member A [K25605]
  osa (101893897): trithorax group protein osa isoform X7 [K11653]
  d4 (101890649): zinc finger protein ubi-d4 B [K13196]
  101887407: AT-rich interactive domain-containing protein 2 isoform X1 [K11765]
  131804113: AT-rich interactive domain-containing protein 2-like [K11765]
  101898246: protein polybromo-1 [K11757]
  131807012: protein polybromo-1-like [K11757]
  Brd7-9 (101898984): bromodomain-containing protein 7 [K11723]
  Ino80 (101900631): chromatin-remodeling ATPase INO80 [K11665; EC 5.6.2.-]
  131805791: chromatin-remodeling ATPase INO80-like [K11665; EC 5.6.2.-]
  101900103: INO80 complex subunit B [K11666]
  101900367: INO80 complex subunit C [K11667]
  131806509: INO80 complex subunit C-like [K11667]
  101892006: uncharacterized protein LOC101892006 [K11669]
  101888895: nuclear factor related to kappa-B-binding protein [K11671]
  Rcd5 (101892225): microspherule protein 1 [K11674]
  101888398: ubiquitin carboxyl-terminal hydrolase isozyme L5 [K05610; EC 3.4.19.12]
  131806892: ubiquitin carboxyl-terminal hydrolase isozyme L5-like [K05610; EC 3.4.19.12]
  pont (101897305): ruvB-like helicase 1 [K04499; EC 5.6.2.4]
  rept (101889056): ruvB-like helicase 2 [K11338; EC 5.6.2.3]
  Arp5 (101889129): actin-related protein 5 isoform X1 [K11672]
  Arp8 (101890040): actin-related protein 8 [K11673]
  101892957: polycomb protein PHO [K09201]
  101896906: DNA methyltransferase 1-associated protein 1 [K11324]
  Gas41 (101896988): YEATS domain-containing protein 4 [K11341]
  YL-1 (101899546): vacuolar protein sorting-associated protein 72 homolog [K11664]
  His2Av (101895971): histone H2A.v [K11251]
  109611618: histone H2A [K11251]
  131803495: histone H2A-like [K11251]
  131804812: histone H2A-like [K11251]
  131804813: histone H2A-like [K11251]
  131804818: histone H2A-like [K11251]
  131804819: histone H2A-like [K11251]
  131804872: histone H2A [K11251]
  131804900: histone H2A-like [K11251]
  131804947: histone H2A-like [K11251]
  131804972: histone H2A-like [K11251]
  131804987: histone H2A-like [K11251]
  131804998: histone H2A-like [K11251]
  131805074: histone H2A [K11251]
  131805104: histone H2A-like [K11251]
  131806020: histone H2A [K11251]
  131806021: histone H2A [K11251]
  131806035: histone H2A [K11251]
  131806056: histone H2A [K11251]
  131806057: histone H2A [K11251]
  131806058: histone H2A [K11251]
  131806059: histone H2A [K11251]
  131806074: histone H2A [K11251]
  131806075: histone H2A [K11251]
  131806076: histone H2A [K11251]
  131806077: histone H2A [K11251]
  131806087: histone H2A-like [K11251]
  131806099: histone H2A [K11251]
  131806108: histone H2A [K11251]
  131806109: histone H2A [K11251]
  131806147: histone H2A [K11251]
  131806153: histone H2A [K11251]
  131806165: histone H2A [K11251]
  131806172: histone H2A [K11251]
  131806173: histone H2A [K11251]
  131806181: histone H2A [K11251]
  131806186: histone H2A-like [K11251]
  131806195: histone H2A [K11251]
  131806200: histone H2A [K11251]
  131806204: histone H2A [K11251]
  131806207: histone H2A [K11251]
  131806210: histone H2A [K11251]
  131806215: histone H2A [K11251]
  131806218: histone H2A [K11251]
  131806224: histone H2A [K11251]
  131806226: histone H2A [K11251]
  131806229: histone H2A [K11251]
  131806232: histone H2A [K11251]
  131806242: histone H2A [K11251]
  131806243: histone H2A [K11251]
  131806244: histone H2A [K11251]
  131806245: histone H2A [K11251]
  131806246: histone H2A [K11251]
  131806247: histone H2A [K11251]
  131806280: histone H2A [K11251]
  131806292: histone H2A [K11251]
  Arp6 (101897474): actin-related protein 6 [K11662]
  101888427: zinc finger HIT domain-containing protein 1 [K11663]
  Nipped-A (101888430): transcription-associated protein 1 [K08874]
  MRG15 (101900840): mortality factor 4-like protein 1 [K11339]
  101891901: MRG/MORF4L-binding protein isoform X2 [K11343]
  Brd8 (101896407): bromodomain-containing protein 8 [K11321]
  Ing3 (101898505): inhibitor of growth protein 3 [K11319]
  E(Pc) (101891790): uncharacterized protein LOC101891790 [K11322]
  Eaf6 (101887837): chromatin modification-related protein MEAF6 [K11344]
  Tip60 (101893518): histone acetyltransferase Tip60 isoform X2 [K11304; EC 2.3.1.48]

This pathway is ATP-dependent chromatin remodeling - Musca domestica (house fly).
KEGG pathway mde03082
Class: Genetic Information Processing > Chromosome
